Organism: Rhodopseudomonas faecalis. Proteins placed by automatic annotation (unreviewed entries).

Sub-pathway: malonyl-CoA from acetyl-CoA
Step 1 of 1: biotin carboxylase (EC 6.3.4.14). Genes: BJ122_10673 (A0A318TF40)
  N(6)-biotinyl-L-lysyl-[protein] + hydrogencarbonate + ATP = N(6)-carboxybiotinyl-L-lysyl-[protein] + ADP + phosphate + H(+) [RHEA:13501]
Step 1 of 1: acetyl-CoA carboxytransferase (EC 2.1.3.15). Genes: accA (BJ122_12545, A0A318T7Y9), accD (BJ122_11223, A0A318TCC6)
  N(6)-carboxybiotinyl-L-lysyl-[protein] + acetyl-CoA = N(6)-biotinyl-L-lysyl-[protein] + malonyl-CoA [RHEA:54728]

Pathway: malonyl-CoA biosynthesis (lipid metabolism) in Rhodopseudomonas faecalis.
